Ribosome biogenesis in eukaryotes - Pseudomonas synxantha LBUM223
KEGG pathway pfb03008
Organism: Pseudomonas synxantha LBUM223 (Prokaryotes > Bacteria > other Gammaproteobacteria > Pseudomonas)
Projected from a reference pathway through KEGG orthologs, so not all of it need apply to this organism.
Class: Genetic Information Processing > Translation

[Genes]
VO64_4187: Ribonuclease III [K03685; EC 3.1.26.3]
VO64_3588: 3'-to-5' oligoribonuclease (orn) [K13288; EC 3.1.-.-]
VO64_3730: hypothetical protein [K07178; EC 2.7.11.1]
